# Hymenobacter psoromatis PAMC 26554

Carbohydrate-active enzymes of this genome, by CAZy family (locus or protein name [GenBank protein]).
Taxonomy ID: 1484116
Lineage: cellular organisms; Bacteria; Pseudomonadati; FCB group; Bacteroidota/Chlorobiota group; Bacteroidota; Cytophagia; Cytophagales; Hymenobacteraceae; Hymenobacter
Glycoside Hydrolases (GH) in 87 proteins; GlycosylTransferases (GT) in 78 proteins; Polysaccharide Lyases (PL) in 1 proteins; Carbohydrate Esterases (CE) in 15 proteins; Carbohydrate-Binding Modules (CBM) in 24 proteins

GH1 (4): A0257_14995 [AMR28265.1]; A0257_04565 [AMR26448.1]; A0257_11220 [AMR27610.1]; A0257_05080 [AMR29624.1]
GH2 (3): A0257_03825 [AMR26310.1]; A0257_10015 [AMR27398.1]; A0257_09420 [AMR29699.1]
GH2+CBMnc (1): A0257_10885 [AMR27551.1]
GH3 (6): A0257_07995 [AMR29670.1]; A0257_05040 (fragment) [AMR26537.1]; A0257_17855 [AMR29836.1]; A0257_08040 [AMR27066.1]; A0257_21540 [AMR29896.1]; A0257_21535 [AMR29895.1]
GH5 (4): A0257_18395 [AMR28871.1]; A0257_09345 [AMR27283.1]; A0257_20910 [AMR29884.1]; A0257_01725 [AMR25940.1]
GH5+CBM92 (1): A0257_10275 [AMR27443.1]
GH13 (8): A0257_21630 [AMR29437.1]; A0257_10090 [AMR27413.1]; A0257_10080 (fragment) [AMR27411.1]; A0257_15780 [AMR28405.1]; A0257_12650 (fragment) [AMR29747.1]; A0257_21640 [AMR29439.1]; A0257_15770 [AMR28404.1]; A0257_10085 (fragment) [AMR27412.1]
GH16 (1): A0257_20665 [AMR29881.1]
GH20 (1): A0257_17690 [AMR28749.1]
GH23+CBM50+CBM50+CBM50 (1): A0257_18295 [AMR28855.1]
GH25 (1): A0257_10675 [AMR27515.1]
GH26 (2): A0257_01730 [AMR29579.1]; A0257_18440 [AMR28880.1]
GH28 (4): A0257_09950 [AMR27387.1]; A0257_06185 [AMR29643.1]; A0257_06915 [AMR29654.1]; A0257_01755 [AMR25945.1]
GH30 (4): A0257_18045 [AMR28809.1]; A0257_09340 [AMR27282.1]; A0257_09330 [AMR27280.1]; A0257_09335 [AMR27281.1]
GH31 (3): A0257_18430 [AMR28878.1]; A0257_06410 [AMR26778.1]; A0257_12885 [AMR27893.1]
GH32 (1): A0257_02120 [AMR26013.1]
GH35 (1): A0257_18025 [AMR29838.1]
GH37 (1): A0257_06090 [AMR26719.1]
GH43 (7): A0257_20915 [AMR29315.1]; A0257_15840 [AMR28417.1]; A0257_20610 [AMR29260.1]; A0257_20945 [AMR29319.1]; A0257_07955 [AMR29669.1]; A0257_20955 [AMR29887.1]; A0257_01670 [AMR29578.1]
GH43+CBM32 (1): A0257_01750 [AMR25944.1]
GH43+CBM91 (3): A0257_20935 [AMR29886.1]; A0257_03500 [AMR29611.1]; A0257_12555 (fragment) [AMR27837.1]
GH50 (1): A0257_10845 [AMR27544.1]
GH51 (1): A0257_03495 [AMR26250.1]
GH53 (1): A0257_20110 [AMR29872.1]
GH65 (1): A0257_12675 [AMR29748.1]
GH92 (3): A0257_04185 [AMR26379.1]; A0257_20615 [AMR29261.1]; A0257_01715 [AMR25938.1]
GH93 (1): A0257_20940 [AMR29318.1]
GH97 (2): A0257_12890 [AMR27894.1]; A0257_21635 [AMR29438.1]
GH105 (2): A0257_06920 [AMR26864.1]; A0257_10850 [AMR27545.1]
GH115 (1): A0257_18370 [AMR28866.1]
GH125 (1): A0257_04820 [AMR26494.1]
GH127 (1): A0257_02930 [AMR26144.1]
GH130 (1): A0257_01740 [AMR25942.1]
GH136+CBM96+CEnc (1): A0257_10900 (fragment) [AMR27554.1]
GH144 (1): A0257_07980 [AMR27055.1]
GH154 (1): A0257_10855 [AMR27546.1]
GH158 (1): A0257_09120 [AMR29695.1]
GH171 (1): A0257_00050 [AMR29560.1]
GHnc (2): A0257_10535 [AMR27488.1]; A0257_20725 [AMR29281.1]
GT1 (2): A0257_05085 [AMR29625.1]; A0257_17115 [AMR28648.1]
GT2 (23): A0257_11605 [AMR27678.1]; A0257_16135 [AMR28468.1]; A0257_18740 [AMR28936.1]; A0257_11580 [AMR27673.1]; A0257_04170 [AMR26376.1]; A0257_08195 [AMR27091.1]; A0257_06640 [AMR26819.1]; A0257_07055 [AMR26886.1]; A0257_08485 [AMR29681.1]; A0257_09750 [AMR27348.1]; A0257_20050 [AMR29158.1]; A0257_10370 [AMR27460.1]; A0257_15990 [AMR29806.1]; A0257_08265 [AMR27104.1]; A0257_05940 (fragment) [AMR26693.1]; A0257_07075 [AMR26890.1]; A0257_10540 [AMR27489.1]; A0257_16915 [AMR28614.1]; A0257_20395 [AMR29220.1]; A0257_11585 [AMR27674.1]; A0257_01125 [AMR25829.1]; A0257_00765 [AMR25761.1]; A0257_00425 [AMR25700.1]
GT3 (1): A0257_07515 [AMR26970.1]
GT4 (17): A0257_08480 [AMR27140.1]; A0257_18990 [AMR28978.1]; A0257_05990 [AMR26700.1]; A0257_08080 [AMR27070.1]; A0257_09995 [AMR27394.1]; A0257_09735 [AMR27346.1]; A0257_06000 [AMR26702.1]; A0257_09725 [AMR27344.1]; A0257_08185 [AMR27089.1]; A0257_17715 [AMR28753.1]; A0257_08225 [AMR27097.1]; A0257_06515 [AMR26797.1]; A0257_08190 [AMR27090.1]; A0257_05565 [AMR29635.1]; A0257_09745 [AMR27347.1]; A0257_18220 [AMR28840.1]; A0257_14510 [AMR28177.1]
GT4+CE4 (1): A0257_17900 [AMR28783.1]
GT5 (1): A0257_14345 (fragment) [AMR28150.1]
GT8 (1): A0257_11615 [AMR27680.1]
GT9 (4): A0257_03705 [AMR26286.1]; A0257_03845 [AMR26314.1]; A0257_08470 [AMR27138.1]; A0257_15995 [AMR28445.1]
GT14 (2): A0257_07070 [AMR26889.1]; A0257_11640 [AMR27685.1]
GT19 (1): A0257_08630 [AMR27160.1]
GT26 (1): A0257_09780 [AMR27354.1]
GT28 (1): A0257_09260 [AMR27268.1]
GT30 (1): A0257_02560 [AMR26086.1]
GT35 (3): A0257_15785 [AMR28406.1]; A0257_21800 [AMR29903.1]; A0257_23225 [AMR25596.1]
GT51 (5): A0257_19285 [AMR29856.1]; A0257_04920 [AMR26514.1]; A0257_12010 [AMR29735.1]; A0257_19955 [AMR29868.1]; A0257_08455 [AMR27136.1]
GT75 (1): A0257_08270 [AMR27105.1]
GT119 (2): A0257_18750 [AMR28938.1]; A0257_09265 [AMR27269.1]
GT121 (2): A0257_01470 [AMR25894.1]; A0257_06535 [AMR26801.1]
GTnc (9): A0257_05600 [AMR26629.1]; A0257_08220 [AMR27096.1]; A0257_11595 [AMR27676.1]; A0257_11590 [AMR27675.1]; A0257_08180 [AMR27088.1]; A0257_17250 [AMR28673.1]; A0257_18160 [AMR28828.1]; A0257_01255 [AMR25853.1]; A0257_00140 [AMR25649.1]
PL1 (1): A0257_04400 [AMR26417.1]
CE4 (1): A0257_00420 [AMR25699.1]
CE6 (1): A0257_10875 [AMR29722.1]
CE8 (3): A0257_03980 [AMR26341.1]; A0257_06935 [AMR29655.1]; A0257_06930 [AMR26866.1]
CE9 (1): A0257_07255 [AMR26922.1]
CE11 (1): A0257_01655 [AMR25927.1]
CE12 (1): A0257_03975 [AMR26340.1]
CE14 (1): A0257_02855 [AMR29604.1]
CE15 (1): A0257_10860 [AMR27547.1]
CE20 (2): A0257_10880 [AMR27550.1]; A0257_01680 [AMR25931.1]
CEnc (1): A0257_16560 [AMR28544.1]
CBM13 (1): A0257_09570 [AMR27319.1]
CBM20+CBM20+GH77 (1): A0257_15680 [AMR28388.1]
CBM32+CBM32 (1): A0257_00865 [AMR25781.1]
CBM35 (1): A0257_06555 [AMR26804.1]
CBM48+GH13 (3): A0257_18355 [AMR28864.1]; A0257_07505 [AMR26968.1]; A0257_20405 [AMR29879.1]
CBM50 (1): A0257_02845 [AMR29603.1]
CBM50+CBM50 (1): A0257_06155 [AMR26732.1]
CBM50+CBM50+CBM50 (1): A0257_03895 [AMR26324.1]
CBM61+CBM61+CBM61 (1): A0257_09775 [AMR27353.1]
CBM96+GH136 (1): A0257_10895 (fragment) [AMR27553.1]
CBM98+CBM48+GH13 (1): A0257_19795 [AMR29113.1]
CBM102+CBM102 (1): A0257_20660 [AMR29270.1]
CBM103 (1): A0257_20670 [AMR29271.1]